Organism: Ruminococcus bromii. Proteins placed by automatic annotation (unreviewed entries).

Other members. Genes: lspA (RBATCC27255_01690, A0A2N0UJZ8)

Pathway: lipoprotein biosynthesis (signal peptide cleavage) (protein modification) in Ruminococcus bromii.
